Nitrate reduction (denitrification) in Amphritea balenae

Class: Nitrogen metabolism. Proteins placed by automatic annotation (unreviewed entries).

Sub-pathway: dinitrogen from nitrate
Step 4 of 4: nitrous-oxide reductase (EC 1.7.2.4). Genes: nosZ (EHS89_06885, A0A3P1SRY3)
  N2 + 2 Fe(III)-[cytochrome c] + H2O = nitrous oxide + 2 Fe(II)-[cytochrome c] + 2 H(+) [RHEA:43108]
